# RNA polymerase - Acetobacter orientalis
KEGG pathway aot03020
Organism: Acetobacter orientalis (Prokaryotes > Bacteria > Alphaproteobacteria > Acetobacter)
Projected from a reference pathway through KEGG orthologs, so not all of it need apply to this organism.
Class: Genetic Information Processing > Transcription

Genes
- AcetOri_orf05007: DNA-directed RNA polymerase subunit beta [K03043; EC 2.7.7.6]
- AcetOri_orf05010: DNA-directed RNA polymerase subunit beta' [K03046; EC 2.7.7.6]
- AcetOri_orf05043: DNA-directed RNA polymerase subunit alpha [K03040; EC 2.7.7.6]
- AcetOri_orf01748: DNA-directed RNA polymerase subunit omega [K03060; EC 2.7.7.6]
